Organism: Chenopodium quinoa
Source: MapMan bin assignment (MapMan store resource 546)

Genes assigned to this bin (4):
aur62015075-ra, aur62007205-ra, aur62018797-ra, aur62017532-ra

MapMan bin: Protein homeostasis > ubiquitin-proteasome system > 26S proteasome > 19S regulatory particle > lid subcomplex > regulatory component RPN6
Identifier: 19.2.5.2.2.3
Parent bin: Protein homeostasis > ubiquitin-proteasome system > 26S proteasome > 19S regulatory particle > lid subcomplex
